Organism: Chryseobacterium wanjuense. Proteins placed by automatic annotation (unreviewed entries).

Sub-pathway: L-tryptophan from chorismate
Step 3 of 5: phosphoribosylanthranilate isomerase (EC 5.3.1.24). Genes: trpF (SAMN05421841_2177, A0A1I0QTI6)
  N-(5-phospho-beta-D-ribosyl)anthranilate = 1-(2-carboxyphenylamino)-1-deoxy-D-ribulose 5-phosphate [RHEA:21540]
Step 4 of 5: indole-3-glycerol-phosphate synthase (EC 4.1.1.48). Genes: trpC (SAMN05421841_2176, A0A1I0QTZ5)
  1-(2-carboxyphenylamino)-1-deoxy-D-ribulose 5-phosphate + H(+) = (1S,2R)-1-C-(indol-3-yl)glycerol 3-phosphate + CO2 + H2O [RHEA:23476]
Step 5 of 5: tryptophan synthase (EC 4.2.1.20). Genes: trpA (SAMN05421841_2180, A0A1I0QTL7), trpB (SAMN05421841_2179, A0A1I0QTP8)
  (1S,2R)-1-C-(indol-3-yl)glycerol 3-phosphate + L-serine = D-glyceraldehyde 3-phosphate + L-tryptophan + H2O [RHEA:10532]

Pathway: L-tryptophan biosynthesis (amino-acid biosynthesis) in Chryseobacterium wanjuense.
